Organism: Lachnospira pectinoschiza. Proteins placed by automatic annotation (unreviewed entries).

Member: aldose 1-epimerase (EC 5.1.3.3). Genes: SAMN05216544_0532 (A0A1G9TX86)
  alpha-D-glucose = beta-D-glucose [RHEA:10264]

Pathway: hexose metabolism (carbohydrate metabolism) in Lachnospira pectinoschiza.
